# CTAGE6
Organism: Homo sapiens

Predicted complexes listed under this subunit:
ECEL1, CTAGE6, TLR10, B3GNT4 [hu.MAP3]
MIA3, TEX261, CTAGE6, SIGLEC12 [hu.MAP2]
ECEL1, CTAGE6, TLR10, B3GNT4, CCPG1 [hu.MAP3]